Gut microbiome atlas model msp_2066: One carbon pool by folate
Organism: unclassified Megasphaera (metagenomic species pangenome msp_2066)
13 reactions.
The model file names no subsystems; reactions are grouped by the subsystem or pathway that their identifiers have in BiGG, VMH, KEGG or MetaCyc, so a group may be only a fragment of its pathway.

- NADH + H+ + Dihydrofolate → NAD + Tetrahydrofolate in the cytosol. 5,6,7,8-Tetrahydrofolate:NAD+ oxidoreductase (EC 1.5.1.3), no gene assigned.
- 2 NADP + Tetrahydrofolate → 2 NADPH + 2 H+ + Folate in the cytosol. dihydrofolate reductase (EC 1.5.1.3), no gene assigned.
- 2 NAD + Tetrahydrofolate ⇌ 2 NADH + 2 H+ + Folate in the cytosol. 5,6,7,8-Tetrahydrofolate:NAD+ oxidoreductase (EC 1.5.1.3), no gene assigned.
- NADPH + H+ + Dihydrofolate → NADP + Tetrahydrofolate in the cytosol. 5,6,7,8-Tetrahydrofolate:NADP+ oxidoreductase (EC 1.5.1.3), no gene assigned.
- NADP + 5-10-Methylenetetrahydrofolate ⇌ NADPH + 5-10-Methenyltetrahydrofolate in the cytosol. 5,10-methylenetetrahydrofolate:NADP+ oxidoreductase (EC 1.5.1.5), no gene assigned.
- H2O + 5-10-Methenyltetrahydrofolate ⇌ H+ + 10-Formyltetrahydrofolate in the cytosol. 5,10-Methenyltetrahydrofolate 5-hydrolase(decyclizing) (EC 3.5.4.9, 6.3.4.3), no gene assigned.
- 10-Formyltetrahydrofolate + L-Methionyl-tRNA → H+ + Tetrahydrofolate + N-Formylmethionyl-tRNA in the cytosol. 10-Formyltetrahydrofolate:L-methionyl-tRNA N-formyltransferase (EC 2.1.2.9), no gene assigned.
- H2O + 5-10-Methenyltetrahydrofolate + GAR → 2 H+ + Tetrahydrofolate + N-Formyl-GAR in the cytosol. rxn03005 (EC 2.1.2.2), no gene assigned.
- NAD + Dihydrofolate → NADH + H+ + Folate in the cytosol. Dihydrofolate:NAD+ oxidoreductase (EC 1.5.1.3), no gene assigned.
- NADP + Dihydrofolate → NADPH + H+ + Folate in the cytosol. Dihydrofolate:NADP+ oxidoreductase (EC 1.5.1.3), no gene assigned.
- 2 H+ + 5-Formiminotetrahydrofolate → NH3 + 5-10-Methenyltetrahydrofolate in the cytosol. 5-Formiminotetrahydrofolate ammonia-lyase (cyclizing) (EC 4.3.1.4), no gene assigned.
- L-Glutamate + 5-Formyltetrahydrofolate → H+ + Tetrahydrofolate + N-Formyl-L-glutamate in the cytosol. 5-Formyltetrahydrofolate:L-glutamate N-formiminotransferase (EC 2.1.2.5), no gene assigned.
- NADH + H+ + 5-10-Methylenetetrahydrofolate → NAD + 5-Methyltetrahydrofolate in the cytosol. 5-methyltetrahydrofolate:NAD+ oxidoreductase (EC 1.5.1.20), no gene assigned.